FMN biosynthesis in Sulfurimonas crateris

Class: Cofactor biosynthesis. Proteins placed by automatic annotation (unreviewed entries).

Sub-pathway: FMN from riboflavin (ATP route)
Step 1 of 1: riboflavin kinase (EC 2.7.1.26); FAD synthase (EC 2.7.7.2). Genes: FCU45_06250 (A0A4U2Z5R9)
  riboflavin + ATP = FMN + ADP + H(+) [RHEA:14357]
  FMN + ATP + H(+) = FAD + diphosphate [RHEA:17237]
